L-leucine biosynthesis in Albidovulum aquaemixtae

Class: Amino-acid biosynthesis. Proteins placed by automatic annotation (unreviewed entries).

Sub-pathway: L-leucine from 3-methyl-2-oxobutanoate
Step 1 of 4: 2-isopropylmalate synthase (EC 2.3.3.13). Genes: leuA (DEA8626_03370, A0A2R8BLL4)
  3-methyl-2-oxobutanoate + acetyl-CoA + H2O = (2S)-2-isopropylmalate + CoA + H(+) [RHEA:21524]
Step 2 of 4: 3-isopropylmalate dehydratase (EC 4.2.1.33). Genes: leuD1 (DEA8626_03509, A0A2R8BLZ2), leuC (DEA8626_03506, A0A2R8BLZ3)
  (2R,3S)-3-isopropylmalate = (2S)-2-isopropylmalate [RHEA:32287]
Step 3 of 4: 3-isopropylmalate dehydrogenase (EC 1.1.1.85). Genes: leuB (DEA8626_03513, A0A2R8BMD9)
  (2R,3S)-3-isopropylmalate + NAD(+) = 4-methyl-2-oxopentanoate + CO2 + NADH [RHEA:32271]
Step 4 of 4: branched-chain-amino-acid transaminase (EC 2.6.1.42). Genes: ilvE_3 (DEA8626_02707, A0A2R8BJQ5)
  L-valine + 2-oxoglutarate = 3-methyl-2-oxobutanoate + L-glutamate [RHEA:24813]
  L-leucine + 2-oxoglutarate = 4-methyl-2-oxopentanoate + L-glutamate [RHEA:18321]
  L-isoleucine + 2-oxoglutarate = (S)-3-methyl-2-oxopentanoate + L-glutamate [RHEA:24801]
